# Protein modification > protein folding > protein folding catalyst (FKBP)

Organism: Prasinoderma coloniale
Source: MapMan bin assignment (PLAZA 5.0)

Genes assigned to this bin (20):
- PRCOL_00000394
- PRCOL_00000529
- PRCOL_00000630
- PRCOL_00000638
- PRCOL_00000874
- PRCOL_00001212
- PRCOL_00002428
- PRCOL_00002578
- PRCOL_00002671
- PRCOL_00002731
- PRCOL_00002965
- PRCOL_00003620
- PRCOL_00003862
- PRCOL_00004958
- PRCOL_00004995
- PRCOL_00005419
- PRCOL_00005621
- PRCOL_00005898
- PRCOL_00006736
- PRCOL_00006761

Identifier: 18.13.2
Parent bin: Protein modification > protein folding
